One subsystem of AGORA2 Mobilicoccus massiliensis DSM 29065, a genome-scale metabolic model of Mobilicoccus massiliensis DSM 29065, version 2.01: 26 reactions and 21 genes.
Reactions are grouped by the subsystem they have in other AGORA2 strains.

reaction | equation | compartment | EC | gene rule | PMID
Cobinamide adenyltransferase | ATP + Cobinamide + H+ <-> Adenosyl cobinamide + triphosphate(5-) | cytoplasm | 2.5.1.17 | BN1197_RS13550 or BN1197_RS07985 or BN1197_RS08035 or BN1197_RS13550 | -
Adenosyl cobinamide kinase | Adenosyl cobinamide + ATP -> Adenosyl cobinamide phosphate + ADP + H+ | cytoplasm | 2.7.1.156 | BN1197_RS15290 | -
Adenosyl cobinamide phosphate guanyltransferase | Adenosyl cobinamide phosphate + GTP + H+ -> Adenosine-GDP-cobinamide + Diphosphate | cytoplasm | 2.7.1.156 | BN1197_RS15290 | -
Adenosylcobalamin 5-phosphate synthase | Adenosine-GDP-cobinamide + N1-(alpha-D-ribosyl)-5,6-dimethylbenzimidazole -> Adenosylcobalamin + GMP + H+ | cytoplasm | 3.1.3.73 | BN1197_RS15295 | -
cob(I)alamin adenosyltransferase | ATP + Cob(I)alamin + H+ <-> Adenosylcobalamin + triphosphate(5-) | cytoplasm | 2.5.1.17 | BN1197_RS13550 or BN1197_RS08035 or BN1197_RS07985 | -
Adenosyl cobinamide kinase (GTP) | Adenosyl cobinamide + GTP -> Adenosyl cobinamide phosphate + GDP + H+ | cytoplasm | 2.7.1.156 | BN1197_RS15290 | -
cobaltochelatase | ATP + Co2+ + H2O + Hydrogenobyrinate a,c diamide -> ADP + Cob(II)yrinate a,c diamide + 3 H+ + phosphate | cytoplasm | 6.6.1.2 | BN1197_RS13535 | -
precorrin-2 C20-methyltransferase | S-Adenosyl-L-methionine + cobalt-precorrin 2 -> S-Adenosyl-L-homocysteine + cobalt-precorrin 3 + H+ | cytoplasm | 2.1.1.130 | BN1197_RS13470 | -
S adenosyl L methionine precorrin 1 C methyltransferase | S-Adenosyl-L-methionine + Precorrin 1 <-> S-Adenosyl-L-homocysteine + dihydrosirohydrochlorin | cytoplasm | - | BN1197_RS06650 or BN1197_RS13580 | -
S adenosyl L methionine uroporphyrinogen III C methyltransferase | S-Adenosyl-L-methionine + Uroporphyrinogen III <-> S-Adenosyl-L-homocysteine + H+ + Precorrin 1 | cytoplasm | - | BN1197_RS06650 or BN1197_RS13580 | -
precorrin-2 C20-methyltransferase | S-Adenosyl-L-methionine + dihydrosirohydrochlorin -> S-Adenosyl-L-homocysteine + H+ + Precorrin 3 A | cytoplasm | 2.1.1.130 | BN1197_RS13500 | -
precorrin-6Y C5,15-methyltransferase (decarboxylating) | 2 S-Adenosyl-L-methionine + cobalt-dihydro-precorrin 6 -> 2 S-Adenosyl-L-homocysteine + CO2 + cobalt-precorrin 8 + H+ | cytoplasm | 2.1.1.132 | BN1197_RS13475 | -
cob(I)yrinic acid a,c-diamide adenosyltransferase | ATP + Cob(I)yrinate a,c diamide + H+ -> Adenosyl cobyrinate diamide + triphosphate(5-) | cytoplasm | 2.5.1.17 | BN1197_RS13550 or BN1197_RS07985 or BN1197_RS08035 | -
adenosylcobyric acid synthase (glutamine-hydrolysing) | Adenosyl cobyrinate diamide + 4 ATP + 4 L-glutamine + 4 H2O -> adenosyl-cobyric acid + 4 ADP + 4 L-glutamate + 4 H+ + 4 phosphate | cytoplasm | 6.3.5.10 | BN1197_RS15260 | -
adenosylcobinamide-phosphate synthase | adenosyl-cobyric acid + 1-Aminopropan-2-ol + ATP -> Adenosyl cobinamide + ADP + H+ + phosphate | cytoplasm | 6.3.1.10 | BN1197_RS15265 | -
adenosylcobinamide-phosphate synthase | adenosyl-cobyric acid + D-1-Aminopropan-2-ol O-phosphate + ATP -> Adenosyl cobinamide phosphate + ADP + H+ + phosphate | cytoplasm | 6.3.1.10 | BN1197_RS15265 | -
Cob(II)yrinate a,c-diamide synthase (glutamine-hydrolysing) | 2 ATP + Cobyrinate + 2 L-glutamine + H2O -> 2 ADP + Cob(II)yrinate a,c diamide + 2 L-glutamate + H+ + Diphosphate | cytoplasm | 6.3.1.- | BN1197_RS13565 | -
precorrin-3B C17-methyltransferase | S-Adenosyl-L-methionine + Precorrin 3B -> S-Adenosyl-L-homocysteine + 3 H+ + Precorrin 4 | cytoplasm | 2.1.1.131 | BN1197_RS13500 | -
precorrin-4 C11-methyltransferase | S-Adenosyl-L-methionine + Precorrin 4 -> S-Adenosyl-L-homocysteine + H+ + Precorrin 5 | cytoplasm | 2.1.1.133 | BN1197_RS13485 | -
Precorrin 5 <=> Precorrin 6X | S-Adenosyl-L-methionine + H2O + Precorrin 5 -> Acetate + S-Adenosyl-L-homocysteine + H+ + Precorrin 6A | cytoplasm | 2.1.1.152 | BN1197_RS02740 | -
precorrin-6A reductase | H+ + NADPH + Precorrin 6A -> NADP+ + Precorrin 6B | cytoplasm | 1.3.1.54 | BN1197_RS13460 | -
precorrin-6Y C5,15-methyltransferase (decarboxylating) | 2 S-Adenosyl-L-methionine + Precorrin 6B -> 2 S-Adenosyl-L-homocysteine + CO2 + 2 H+ + Precorrin 8 | cytoplasm | 2.1.1.132 | BN1197_RS13475 or BN1197_RS13475 or BN1197_RS13455 | -
precorrin-8X methylmutase | H+ + Precorrin 8 -> Hydrogenobyrinate | cytoplasm | 5.4.1.2 | BN1197_RS13505 | -
alpha-ribazole 5-phosphate phosphatase | N1-(5-Phospho-alpha-D-ribosyl)-5,6-dimethylbenzimidazole + H2O -> phosphate + N1-(alpha-D-ribosyl)-5,6-dimethylbenzimidazole | cytoplasm | 3.1.3.- | - | -
sirohydrochlorin ferrochelatase | Fe2+ + sirohydrochlorin -> 3 H+ + Siroheme | cytoplasm | 2.1.1.107, 1.3.1.76, 4.99.1.4 | BN1197_RS04705 | -
threonine-phosphate decarboxylase | H+ + L-Threonine O-3-phosphate -> D-1-Aminopropan-2-ol O-phosphate + CO2 | cytoplasm | 4.1.1.81 | BN1197_RS13570 | -

Genes: BN1197_RS15290, BN1197_RS15265, BN1197_RS15260, BN1197_RS15295, BN1197_RS13550, BN1197_RS07985, BN1197_RS08035, BN1197_RS13535, BN1197_RS13470, BN1197_RS13475, BN1197_RS13565, BN1197_RS06650, BN1197_RS13580, BN1197_RS13485, BN1197_RS13500, BN1197_RS13460, BN1197_RS13455, BN1197_RS13505, BN1197_RS02740, BN1197_RS04705, BN1197_RS13570

Subsystem: Vitamin B12 metabolism